Pentose phosphate pathway in Erythrobacter neustonensis

Class: Carbohydrate degradation. Proteins placed by automatic annotation (unreviewed entries).

Sub-pathway: D-glyceraldehyde 3-phosphate and beta-D-fructose 6-phosphate from D-ribose 5-phosphate and D-xylulose 5-phosphate (non-oxidative stage)
Step 2 of 3: transaldolase (EC 2.2.1.2). Genes: tal (A9D12_00430, A0A192D627)
  D-sedoheptulose 7-phosphate + D-glyceraldehyde 3-phosphate = D-erythrose 4-phosphate + beta-D-fructose 6-phosphate [RHEA:17053]

Sub-pathway: D-ribulose 5-phosphate from D-glucose 6-phosphate (oxidative stage)
Step 1 of 3: glucose-6-phosphate dehydrogenase (NADP(+)) (EC 1.1.1.49); glucose-6-phosphate dehydrogenase [NAD(P)(+)] (EC 1.1.1.363). Genes: zwf (A9D12_08395, A0A192D4B5)
  D-glucose 6-phosphate + NADP(+) = 6-phospho-D-glucono-1,5-lactone + NADPH + H(+) [RHEA:15841]
